# Monobactam biosynthesis - Malassezia sympodialis
KEGG pathway msym00261
Organism: Malassezia sympodialis (Eukaryotes > Fungi > Basidiomycetes > Malasseziomycetes)
Projected from a reference pathway through KEGG orthologs, so not all of it need apply to this organism.
Class: Metabolism > Biosynthesis of other secondary metabolites

Monobactams are beta-lactam antibiotics containing a monocyclic beta-lactam nucleus, which is structurally different from penicillin and cephalosporin core structures with another fused ring. This diagram shows biosynthesis of nocardicin A, a naturally occurring monobactam, via the pentapeptide formed by condensation of L-4-hydroxyphenylglycine (L-pHPG), L-arginine and L-serine. Other naturally occurring monobactams are also shown but the biosynthetic pathway is not yet fully characterized. Sulfazecin and other 3-aminomonobactamic acid derivatives are derived from serine or threonine, and tabtoxinine-beta-lactam is a phytotoxin. Aztreonam, a synthetic monobactam originally isolated as SQ 26,180 from Chromobacterium violaceum, is the first clinically used monobactam.

## Reactions
- L-Aspartate => 4-Phospho-L-aspartate. ATP + L-Aspartate <=> ADP + 4-Phospho-L-aspartate (R00480, EC 2.7.2.4). Catalysed by aspartate kinase: MSY001_3476.
- Sulfate => Adenylyl sulfate. ATP + Sulfate <=> Diphosphate + Adenylyl sulfate (R00529, EC 2.7.7.4). Catalysed by sulfate adenylyltransferase: MSY001_2510.

## Other genes on the map
- MSY001_0072: uncharacterized protein [K00133; EC 1.2.1.11]
